L-lysine biosynthesis via DAP pathway in Cupriavidus pauculus

Class: Amino-acid biosynthesis. Proteins placed by automatic annotation (unreviewed entries).

Sub-pathway: (S)-tetrahydrodipicolinate from L-aspartate
Step 1 of 4: aspartate kinase (EC 2.7.2.4). Genes: CYJ10_13335 (A0A2N5CCU5), EHF44_16525 (A0A3G8H2V9), FOB72_09120 (A0A5P2H387)
  L-aspartate + ATP = 4-phospho-L-aspartate + ADP [RHEA:23776]
Step 2 of 4: aspartate-semialdehyde dehydrogenase (EC 1.2.1.11). Genes: asd (CYJ10_19845, A0A2N5C9V9), asd (EHF44_11010, A0A3G8H0E5), asd (FOB72_02650, A0A5P2GZH0)
  L-aspartate 4-semialdehyde + phosphate + NADP(+) = 4-phospho-L-aspartate + NADPH + H(+) [RHEA:24284]
Step 3 of 4: 4-hydroxy-tetrahydrodipicolinate synthase (EC 4.3.3.7). Genes: dapA (CYJ10_13225, A0A2N5CCS0), dapA (CYJ10_06625, A0A2N5CGK4), dapA (CYJ10_04290, A0A2N5CJW0), dapA (EHF44_08260, A0A3G8GZ36), dapA (EHF44_17045, A0A3G8H4E1), dapA (FOB72_00465, A0A5P2GZP0), dapA (FOB72_09225, A0A5P2H3W0), dapA (FOB72_06490, A0A5P2H8P1)
  L-aspartate 4-semialdehyde + pyruvate = (2S,4S)-4-hydroxy-2,3,4,5-tetrahydrodipicolinate + H2O + H(+) [RHEA:34171]
Step 4 of 4: 4-hydroxy-tetrahydrodipicolinate reductase (EC 1.17.1.8). Genes: dapB (CYJ10_06555, A0A2N5CGI0), dapB (FOB72_00390, A0A5P2GYL3)
  (S)-2,3,4,5-tetrahydrodipicolinate + NAD(+) + H2O = (2S,4S)-4-hydroxy-2,3,4,5-tetrahydrodipicolinate + NADH + H(+) [RHEA:35323]
  (S)-2,3,4,5-tetrahydrodipicolinate + NADP(+) + H2O = (2S,4S)-4-hydroxy-2,3,4,5-tetrahydrodipicolinate + NADPH + H(+) [RHEA:35331]
Step 4 of 4: 4-hydroxy-tetrahydrodipicolinate reductase (EC 1.17.1.8). Genes: dapB (EHF44_08190, A0A3G8GZ33)
  (S)-2,3,4,5-tetrahydrodipicolinate + NADP(+) + H2O = (2S,4S)-4-hydroxy-2,3,4,5-tetrahydrodipicolinate + NADPH + H(+) [RHEA:35331]
  (S)-2,3,4,5-tetrahydrodipicolinate + NAD(+) + H2O = (2S,4S)-4-hydroxy-2,3,4,5-tetrahydrodipicolinate + NADH + H(+) [RHEA:35323]

Sub-pathway: LL-2,6-diaminopimelate from (S)-tetrahydrodipicolinate (succinylase route)
Step 1 of 3: 2,3,4,5-tetrahydropyridine-2,6-dicarboxylate N-succinyltransferase (EC 2.3.1.117). Genes: dapD (CYJ10_25215, A0A2N5C6F0), dapD (EHF44_13100, A0A3G8H1C3), dapD (FOB72_07695, A0A5P2H2J4)
  (S)-2,3,4,5-tetrahydrodipicolinate + succinyl-CoA + H2O = (S)-2-succinylamino-6-oxoheptanedioate + CoA [RHEA:17325]
Step 3 of 3: succinyl-diaminopimelate desuccinylase (EC 3.5.1.18). Genes: dapE (CYJ10_25200, A0A2N5C6G6), dapE (EHF44_13085, A0A3G8H1G7), dapE (FOB72_07710, A0A5P2H203)
  N-succinyl-(2S,6S)-2,6-diaminopimelate + H2O = (2S,6S)-2,6-diaminopimelate + succinate [RHEA:22608]

Sub-pathway: DL-2,6-diaminopimelate from LL-2,6-diaminopimelate
Step 1 of 1: diaminopimelate epimerase (EC 5.1.1.7). Genes: dapF (CYJ10_01855, A0A2N5CIK8), dapF (EHF44_04635, A0A3G8GWX8), dapF (FOB72_13840, A0A5P2H5W5)
  (2S,6S)-2,6-diaminopimelate = meso-2,6-diaminopimelate [RHEA:15393]

Sub-pathway: L-lysine from DL-2,6-diaminopimelate
Step 1 of 1: diaminopimelate decarboxylase (EC 4.1.1.20). Genes: lysA (CYJ10_05300, A0A2N5CFU7), lysA (EHF44_06900, A0A3G8GZ05), lysA (FOB72_16240, A0A5P2H758)
  meso-2,6-diaminopimelate + H(+) = L-lysine + CO2 [RHEA:15101]
